Organism: Bacillus anthracis. Proteins placed by automatic annotation (unreviewed entries).

Sub-pathway: glycerone phosphate from sn-glycerol 3-phosphate (anaerobic route)
Step 1 of 1: glycerol-3-phosphate dehydrogenase (EC 1.1.5.3). Genes: glpD (BA_1027, A0A3P1TWS2), BA_2835 (A0A4Y1W3F9), glpD (GBAA_1027, A0A6L8PB19), GBAA_2835 (A0A6L8PD54)
  a quinone + sn-glycerol 3-phosphate = dihydroxyacetone phosphate + a quinol [RHEA:18977]

Pathway: glycerol degradation via glycerol kinase pathway (polyol metabolism) in Bacillus anthracis.
